Gut microbiome atlas model msp_0448: Lysine biosynthesis
Organism: unclassified Lachnospiraceae (metagenomic species pangenome msp_0448)
15 reactions.
The model file names no subsystems; reactions are grouped by the subsystem or pathway that their identifiers have in BiGG, VMH, KEGG or MetaCyc, so a group may be only a fragment of its pathway.

1. 2-Hydroxybutane-1,2,4-tricarboxylate 2-oxoglutarate-lyase (rxn00202), EC 2.3.3.14, 4.1.3.21
   H2O + Acetyl-CoA + 2-Oxoglutarate => CoA + H+ + Homocitrate  (cytosol)

2. L-2-Aminoadipate:2-oxoglutarate aminotransferase (rxn01423), EC 2.6.1.39
   2-Oxoglutarate + L-2-Aminoadipate <=> L-Glutamate + 2-Oxoadipate  (cytosol)

3. Acetyl-L,L-diaminopimelate aminotransferase (rxn03086), EC 2.6.1.-
   2-Oxoglutarate + N-acetyl-LL-2,6-diaminopimelate <=> L-Glutamate + L-2-Acetamido-6-oxopimelate  (cytosol)

4. N-Succinyl-L-2,6-diaminoheptanedioate:2-ocoglytarate (rxn03087), EC 2.6.1.17
   2-Oxoglutarate + N-Succinyl-L-2,6-diaminopimelate <=> L-Glutamate + N-Succinyl-L-2-amino-6-oxopimelate  (cytosol)

5. Acetyl-CoA:L-2,3,4,5-tetrahydrodipicolinate N2-acetyltransferase (rxn03030), EC 2.3.1.89
   H2O + Acetyl-CoA + tetrahydrodipicolinate <=> CoA + L-2-Acetamido-6-oxopimelate  (cytosol)

6. N6-Acetyl-LL-2,6-diaminoheptanedioate amidohydrolase (rxn01972), EC 3.5.1.47
   H2O + N-acetyl-LL-2,6-diaminopimelate => Acetate + LL-2,6-Diaminopimelate  (cytosol)

7. LL-2,6-Diaminoheptanedioate 2-epimerase (rxn01974), EC 5.1.1.7
   LL-2,6-Diaminopimelate <=> meso-2,6-Diaminopimelate  (cytosol)

8. meso-2,6-Diaminoheptanedioate carboxy-lyase (rxn00313), EC 4.1.1.20
   H+ + meso-2,6-Diaminopimelate => CO2 + L-Lysine  (cytosol)

9. N6-(L-1,3-Dicarboxypropyl)-L-lysine:NAD+ oxidoreductase (rxn00510), EC 1.5.1.7
   NADH + 2-Oxoglutarate + L-Lysine + H+ => H2O + NAD + Saccharopine  (cytosol)

10. meso-2,6-diaminoheptanedioate:NADP+ oxidoreductase (deaminating) (rxn01991), EC 1.4.1.16
   H2O + NADP + meso-2,6-Diaminopimelate <=> NADPH + NH3 + H+ + L-2-Amino-6-oxopimelate  (cytosol)

11. UDP-N-acetylmuramoyl-L-alanyl-D-glutamate:meso-2,6- (rxn02011), EC 6.3.2.13
   ATP + meso-2,6-Diaminopimelate + UDP-N-acetylmuramoyl-L-alanyl-D-glutamate => ADP + Phosphate + H+ + UDP-N-acetylmuramoyl-L-alanyl-D-gamma-glutamyl-meso-2-6-diaminopimelate  (cytosol)

12. UDP-N-acetylmuramoyl-L-alanyl-D-glutamyl-meso-2,6- (rxn03164), EC 6.3.2.10, 6.3.2.15
   ATP + Ala-Ala + UDP-N-acetylmuramoyl-L-alanyl-D-gamma-glutamyl-meso-2-6-diaminopimelate => ADP + Phosphate + H+ + UDP-N-acetylmuramoyl-L-alanyl-D-glutamyl-6-carboxy-L-lysyl-D-alanyl- D-alanine  (cytosol)

13. LL-2,6-diaminoheptanedioate:2-oxoglutarate aminotransferase (rxn07441), EC 2.6.1.83
   2-Oxoglutarate + LL-2,6-Diaminopimelate => H2O + L-Glutamate + H+ + tetrahydrodipicolinate  (cytosol)

14. 2,3,4,5-Tetrahydrodipicolinate:NAD+ oxidoreductase (rxn02928), EC 1.3.1.26
   NAD + tetrahydrodipicolinate <=> NADH + H+ + Dihydrodipicolinate  (cytosol)

15. 2,3,4,5-Tetrahydrodipicolinate:NADP+ oxidoreductase (rxn02929), EC 1.3.1.26
   NADP + tetrahydrodipicolinate <=> NADPH + H+ + Dihydrodipicolinate  (cytosol)